A KEGG organism pathway
Organism: Ruania suaedae (Prokaryotes > Bacteria > Actinomycetota > Ruania)
Genes are placed on KEGG's reference pathway by orthology. The organism may not use every step.

[Reaction sequence 1 (genes listed for only part of it)]
1. Acetyl-CoA <=> Malonyl-CoA. ATP + Acetyl-CoA + HCO3- <=> ADP + Orthophosphate + Malonyl-CoA (R00742, EC 6.4.1.2). Catalysed by acetyl-CoA/propionyl-CoA/long-chain acyl-CoA carboxylase, biotin carboxylase, biotin carboxyl carrier protein: LQF12_12275.
2. Malonyl-CoA => Malonyl-[acyl-carrier protein]. Malonyl-CoA + Acyl-carrier protein <=> CoA + Malonyl-[acyl-carrier protein] (R01626, EC 2.3.1.39). Catalysed by [acyl-carrier-protein] S-malonyltransferase: LQF12_09215.
3. From the substrate of step 1: Acetyl-CoA => Acetyl-[acyl-carrier protein]. Reaction R01624. No gene is listed for this step.
4. Acetyl-[acyl-carrier protein] + Malonyl-[acyl-carrier protein] => Acetoacetyl-[acp]. Acetyl-[acyl-carrier protein] + Malonyl-[acyl-carrier protein] <=> Acetoacetyl-[acp] + CO2 + Acyl-carrier protein (R04355, EC 2.3.1.179). Catalysed by 3-oxoacyl-[acyl-carrier-protein] synthase II: LQF12_09230.
- Alternative to steps 3-4: Acetyl-CoA + Malonyl-[acyl-carrier protein] => Acetoacetyl-[acp]. Acetyl-CoA + Malonyl-[acyl-carrier protein] <=> Acetoacetyl-[acp] + CoA + CO2 (R10707, EC 2.3.1.180). Catalysed by 3-oxoacyl-[acyl-carrier-protein] synthase III: LQF12_14775, LQF12_09220.

[Further reactions]
- Acetoacetyl-[acp] <=> (3R)-3-Hydroxybutanoyl-[acyl-carrier protein]. (3R)-3-Hydroxybutanoyl-[acyl-carrier protein] + NADP+ <=> Acetoacetyl-[acp] + NADPH + H+ (R04533, EC 1.1.1.100). Catalysed by 3-oxoacyl-[acyl-carrier protein] reductase: LQF12_10280, LQF12_14405, LQF12_15075.
- Butyryl-[acp] + Malonyl-[acyl-carrier protein] => 3-Oxohexanoyl-[acp]. Butyryl-[acp] + Malonyl-[acyl-carrier protein] <=> 3-Oxohexanoyl-[acp] + CO2 + Acyl-carrier protein (R04952, EC 2.3.1.179). Catalysed by 3-oxoacyl-[acyl-carrier-protein] synthase II: LQF12_09230.
- 3-Oxohexanoyl-[acp] <=> (3R)-3-Hydroxyhexanoyl-[acyl-carrier protein]. (3R)-3-Hydroxyhexanoyl-[acyl-carrier protein] + NADP+ <=> 3-Oxohexanoyl-[acp] + NADPH + H+ (R04953, EC 1.1.1.100). Catalysed by 3-oxoacyl-[acyl-carrier protein] reductase: LQF12_10280, LQF12_14405, LQF12_15075.
- Hexanoyl-[acp] + Malonyl-[acyl-carrier protein] => 3-Oxooctanoyl-[acp]. Hexanoyl-[acp] + Malonyl-[acyl-carrier protein] <=> 3-Oxooctanoyl-[acp] + CO2 + Acyl-carrier protein (R04957, EC 2.3.1.179). Catalysed by 3-oxoacyl-[acyl-carrier-protein] synthase II: LQF12_09230.
- 3-Oxooctanoyl-[acp] <=> (3R)-3-Hydroxyoctanoyl-[acyl-carrier protein]. (3R)-3-Hydroxyoctanoyl-[acyl-carrier protein] + NADP+ <=> 3-Oxooctanoyl-[acp] + NADPH + H+ (R04536, EC 1.1.1.100). Catalysed by 3-oxoacyl-[acyl-carrier protein] reductase: LQF12_10280, LQF12_14405, LQF12_15075.
- Octanoyl-[acp] + Malonyl-[acyl-carrier protein] => 3-Oxodecanoyl-[acp]. Octanoyl-[acp] + Malonyl-[acyl-carrier protein] <=> 3-Oxodecanoyl-[acp] + CO2 + Acyl-carrier protein (R04960, EC 2.3.1.179). Catalysed by 3-oxoacyl-[acyl-carrier-protein] synthase II: LQF12_09230.
- 3-Oxodecanoyl-[acp] <=> (3R)-3-Hydroxydecanoyl-[acyl-carrier protein]. (3R)-3-Hydroxydecanoyl-[acyl-carrier protein] + NADP+ <=> 3-Oxodecanoyl-[acp] + NADPH (R04534, EC 1.1.1.100). Catalysed by 3-oxoacyl-[acyl-carrier protein] reductase: LQF12_10280, LQF12_14405, LQF12_15075.
- Decanoyl-[acp] + Malonyl-[acyl-carrier protein] => 3-Oxododecanoyl-[acp]. Decanoyl-[acp] + Malonyl-[acyl-carrier protein] <=> 3-Oxododecanoyl-[acp] + CO2 + Acyl-carrier protein (R04963, EC 2.3.1.179). Catalysed by 3-oxoacyl-[acyl-carrier-protein] synthase II: LQF12_09230.
- 3-Oxododecanoyl-[acp] <=> (3R)-3-Hydroxydodecanoyl-[acyl-carrier protein]. (3R)-3-Hydroxydodecanoyl-[acyl-carrier protein] + NADP+ <=> 3-Oxododecanoyl-[acp] + NADPH + H+ (R04964, EC 1.1.1.100). Catalysed by 3-oxoacyl-[acyl-carrier protein] reductase: LQF12_10280, LQF12_14405, LQF12_15075.
- Dodecanoyl-[acyl-carrier protein] + Malonyl-[acyl-carrier protein] => 3-Oxotetradecanoyl-[acp]. Dodecanoyl-[acyl-carrier protein] + Malonyl-[acyl-carrier protein] <=> 3-Oxotetradecanoyl-[acp] + CO2 + Acyl-carrier protein (R04726, EC 2.3.1.179). Catalysed by 3-oxoacyl-[acyl-carrier-protein] synthase II: LQF12_09230.
- 3-Oxotetradecanoyl-[acp] <=> (3R)-3-Hydroxytetradecanoyl-[acyl-carrier protein]. (3R)-3-Hydroxytetradecanoyl-[acyl-carrier protein] + NADP+ <=> 3-Oxotetradecanoyl-[acp] + NADPH + H+ (R04566, EC 1.1.1.100). Catalysed by 3-oxoacyl-[acyl-carrier protein] reductase: LQF12_10280, LQF12_14405, LQF12_15075.
- Tetradecanoyl-[acp] + Malonyl-[acyl-carrier protein] => 3-Oxohexadecanoyl-[acp]. Tetradecanoyl-[acp] + Malonyl-[acyl-carrier protein] <=> 3-Oxohexadecanoyl-[acp] + CO2 + Acyl-carrier protein (R04968, EC 2.3.1.179). Catalysed by 3-oxoacyl-[acyl-carrier-protein] synthase II: LQF12_09230.
- 3-Oxohexadecanoyl-[acp] <=> (3R)-3-Hydroxypalmitoyl-[acyl-carrier protein]. (3R)-3-Hydroxypalmitoyl-[acyl-carrier protein] + NADP+ <=> 3-Oxohexadecanoyl-[acp] + NADPH + H+ (R04543, EC 1.1.1.100). Catalysed by 3-oxoacyl-[acyl-carrier protein] reductase: LQF12_10280, LQF12_14405, LQF12_15075.
- Hexadecanoic acid => Palmitoyl-CoA. ATP + Hexadecanoic acid + CoA <=> AMP + Palmitoyl-CoA + Diphosphate (R01280, EC 6.2.1.3). Catalysed by long-chain-fatty-acid---CoA ligase: LQF12_08845.
- Acyl-[acyl-carrier protein] + Malonyl-[acyl-carrier protein] => 3-Oxoacyl-[acyl-carrier protein]. Acyl-[acyl-carrier protein] + Malonyl-[acyl-carrier protein] <=> 3-Oxoacyl-[acyl-carrier protein] + CO2 + Acyl-carrier protein (R02768, EC 2.3.1.179). Catalysed by 3-oxoacyl-[acyl-carrier-protein] synthase II: LQF12_09230.
- 3-Oxoacyl-[acyl-carrier protein] <=> (3R)-3-Hydroxyacyl-[acyl-carrier protein]. (3R)-3-Hydroxyacyl-[acyl-carrier protein] + NADP+ <=> 3-Oxoacyl-[acyl-carrier protein] + NADPH + H+ (R02767, EC 1.1.1.100). Catalysed by 3-oxoacyl-[acyl-carrier protein] reductase: LQF12_10280, LQF12_14405, LQF12_15075.
- Hexadecanoyl-[acp] + Malonyl-[acyl-carrier protein] => 3-Oxostearoyl-[acp]. Hexadecanoyl-[acp] + Malonyl-[acyl-carrier protein] <=> 3-Oxostearoyl-[acp] + Acyl-carrier protein + CO2 (R07762, EC 2.3.1.179). Catalysed by 3-oxoacyl-[acyl-carrier-protein] synthase II: LQF12_09230.
- 3-Oxostearoyl-[acp] <=> (3R)-3-Hydroxyoctadecanoyl-[acyl-carrier protein]. 3-Oxostearoyl-[acp] + NADPH + H+ <=> (3R)-3-Hydroxyoctadecanoyl-[acyl-carrier protein] + NADP+ (R07763, EC 1.1.1.100). Catalysed by 3-oxoacyl-[acyl-carrier protein] reductase: LQF12_10280, LQF12_14405, LQF12_15075.
- Long-chain fatty acid => Long-chain acyl-CoA. ATP + Long-chain fatty acid + CoA <=> AMP + Diphosphate + Long-chain acyl-CoA (R00390, EC 6.2.1.3). Catalysed by long-chain-fatty-acid---CoA ligase: LQF12_08845.

[Other genes on the map]
- LQF12_12970: hypothetical protein [K02078]
- LQF12_09225: acyl carrier protein [K02078]

The pathway described above: Fatty acid biosynthesis - Ruania suaedae
KEGG pathway rsua00061
Class: Metabolism > Lipid metabolism

[Modules complete in this genome]
- beta-Oxidation, acyl-CoA synthesis (M00086)
